One subsystem of KBase model GCF_000478905.1, a genome-scale metabolic model of Candidatus Pantoea carbekii: 3 reactions and 3 genes.
The model file names no subsystems; reactions are grouped by the subsystem or pathway that their identifiers have in BiGG, VMH, KEGG or MetaCyc, so a group may be only a fragment of its pathway.

- ATP + L-Alanine + UDP-MurNAc → ADP + Phosphate + H+ + UDP-N-acetylmuramoyl-L-alanine in the cytosol. UDP-N-acetylmuramate:L-alanine ligase (ADP-forming) (EC 6.3.2.8), encoded by HHS_RS02400.
- ATP + D-Glutamate + UDP-N-acetylmuramoyl-L-alanine → ADP + Phosphate + H+ + UDP-N-acetylmuramoyl-L-alanyl-D-glutamate in the cytosol. UDP-N-acetylmuramoyl-L-alanine:D-glutamate ligase(ADP-forming) (EC 6.3.2.9), encoded by HHS_RS02415.
- L-Glutamate ⇌ D-Glutamate in the cytosol. glutamate racemase (EC 5.1.1.3), encoded by HHS_RS00625.

Subsystem: D-Glutamine and D-glutamate metabolism